One subsystem of EMBL GEMs Hyphomicrobium nitrativorans NL23, a genome-scale metabolic model of Hyphomicrobium nitrativorans NL23: 12 reactions and 9 genes.
The model file names no subsystems; reactions are grouped by the subsystem or pathway that their identifiers have in BiGG, VMH, KEGG or MetaCyc, so a group may be only a fragment of its pathway.

reaction | equation | compartment | EC | gene rule | PMID
Murein D,D-carboxypeptidase (murein5p3p) (periplasm) | H2O + Two linked disacharide pentapeptide and tripeptide murein units (uncrosslinked, middle of chain) => D-Alanine + Two linked disacharide tetrapeptide and tripeptide murein units (uncrosslinked, middle of chain) | periplasm | 3.4.16.4 | WP_023788323.1 or WP_081717818.1 or WP_081717846.1 | -
Murein L,D-carboxypeptidase (murein4p3p) (periplasm) | H2O + Two linked disacharide tetrapeptide and tripeptide murein units (uncrosslinked, middle of chain) => D-Alanine + Two linked disacharide tripeptide murein units (uncrosslinked, middle of chain) | periplasm | 3.4.17.13 | - | -
Murein polymerizing transglycosylase | 2 Undecaprenyl-diphospho-N-acetylmuramoyl-(N-acetylglucosamine)-L-ala-D-glu-meso-2,6-diaminopimeloyl-D-ala-D-ala [cytosol] => 2 H+ [cytosol] + 2 Undecaprenyl diphosphate [cytosol] + Two linked disacharide pentapeptide murein units (uncrosslinked, middle of chain) [periplasm] | several | - | WP_023787847.1 or WP_023788780.1 or WP_041316701.1 or WP_051388513.1 or (WP_023786894.1 and WP_023787847.1) | -
Murein crosslinking transpeptidase 1A:(A2pm->D-ala) (periplasm) | Two linked disacharide pentapeptide murein units (uncrosslinked, middle of chain) => D-Alanine + Two disacharide linked murein units, pentapeptide crosslinked tetrapeptide (A2pm->D-ala) (middle of chain) | periplasm | - | WP_023787847.1 | -
Murein D,D-carboxypeptidase (murein5px4p) (periplasm) | H2O + Two disacharide linked murein units, pentapeptide crosslinked tetrapeptide (A2pm->D-ala) (middle of chain) => D-Alanine + Two disacharide linked murein units, tetrapeptide corsslinked tetrapeptide (A2pm->D-ala) (middle of chain) | periplasm | 3.4.16.4 | WP_023788323.1 or WP_081717818.1 or WP_081717846.1 | -
Murein crosslinking transpeptidase 1B:(A2pm->A2pm) (periplasm) | Two linked disacharide pentapeptide murein units (uncrosslinked, middle of chain) => D-Alanyl-D-alanine + Two disacharide linked murein units, pentapeptide corsslinked tripeptide (A2pm->A2pm) (middle of chain) | periplasm | - | WP_023787847.1 | -
Murein D,D-carboxypeptidase (murein5p5p) (periplasm) | H2O + Two linked disacharide pentapeptide murein units (uncrosslinked, middle of chain) => D-Alanine + Two linked disacharide pentapeptide and tetrapeptide murein units (uncrosslinked, middle of chain) | periplasm | 3.4.16.4 | WP_023788323.1 or WP_081717818.1 or WP_081717846.1 | -
Murein D,D-carboxypeptidase (murein5p4p) (periplasm) | H2O + Two linked disacharide pentapeptide and tetrapeptide murein units (uncrosslinked, middle of chain) => D-Alanine + Two linked disacharide tetrapeptide murein units (uncrosslinked, middle of chain) | periplasm | 3.4.16.4 | WP_023788323.1 or WP_081717818.1 or WP_081717846.1 | -
Murein L,D-carboxypeptidase (murein4p4p) (periplasm) | H2O + Two linked disacharide tetrapeptide murein units (uncrosslinked, middle of chain) => D-Alanine + Two linked disacharide tetrapeptide and tripeptide murein units (uncrosslinked, middle of chain) | periplasm | 3.4.17.13 | - | -
Murein polymerizing transglycosylase 2 (three linked units) | Undecaprenyl-diphospho-N-acetylmuramoyl-(N-acetylglucosamine)-L-ala-D-glu-meso-2,6-diaminopimeloyl-D-ala-D-ala [cytosol] + Two linked disacharide pentapeptide murein units (uncrosslinked, middle of chain) [periplasm] => H+ [cytosol] + Undecaprenyl diphosphate [cytosol] + Three linked disacharide pentapeptide murein units (uncrosslinked, middle of chain) [periplasm] | several | - | WP_023787847.1 or WP_081717803.1 or (WP_023786894.1 and WP_023787847.1) | -
Murein crosslinking transpeptidase 1A:(A2pm->D-ala) (periplasm) | Three linked disacharide pentapeptide murein units (uncrosslinked, middle of chain) => 2 D-Alanine + Three disacharide linked murein units (pentapeptide crosslinked tetrapeptide (A2pm->D-ala) tetrapeptide corsslinked tetrapeptide (A2pm->D-ala)) (middle of chain) | periplasm | - | WP_023787847.1 | -
Murein D,D-carboxypeptidase (murein5px4px4p) (periplasm) | H2O + Three disacharide linked murein units (pentapeptide crosslinked tetrapeptide (A2pm->D-ala) tetrapeptide corsslinked tetrapeptide (A2pm->D-ala)) (middle of chain) => D-Alanine + Three disacharide linked murein units (tetrapeptide crosslinked tetrapeptide (A2pm->D-ala) & tetrapeptide corsslinked tetrapeptide (A2pm->D-ala)) (middle of chain) | periplasm | 3.4.16.4 | WP_023788323.1 or WP_081717818.1 or WP_081717846.1 | -

Subsystem: Murein Biosynthesis